Carbohydrate-active enzymes of one genome, by CAZy family (locus or protein name [GenBank protein]).
Glycoside Hydrolases (GH) in 70 proteins; GlycosylTransferases (GT) in 41 proteins; Carbohydrate Esterases (CE) in 9 proteins; Carbohydrate-Binding Modules (CBM) in 7 proteins

GH1
  P8F83_08695 [WRY53270.1]
  P8F83_17545 (AscB) [WRY50471.1]
  P8F83_22220 [WRY51333.1]
  P8F83_23175 [WRY51523.1]
  P8F83_05590 [WRY52669.1]
  P8F83_15330 [WRY50064.1]
  P8F83_13065 [WRY49655.1]
  P8F83_06750 (AscB) [WRY52892.1]
  P8F83_20350 [WRY50971.1]
  P8F83_02145 [WRY52000.1]
  P8F83_09030 [WRY53335.1]
  P8F83_05805 [WRY52711.1]
  P8F83_12385 [WRY49522.1]
  P8F83_23135 [WRY51515.1]
  P8F83_19900 [WRY50889.1]
  P8F83_17695 [WRY50498.1]
  P8F83_07080 [WRY52957.1]
  P8F83_05840 [WRY52718.1]
  P8F83_23165 [WRY51521.1]
  P8F83_17735 [WRY50506.1]
GH2
  P8F83_22560 [WRY51400.1]
  P8F83_23140 [WRY51516.1]
GH2+GH2
  P8F83_13160 [WRY49673.1]
GH3
  P8F83_23130 (BglX) [WRY51514.1]
  P8F83_03995 (NagZ) [WRY52360.1]
GH3+CBM6+GH30+CBM6+CBM6
  P8F83_15230 [WRY50044.1]
GH4
  P8F83_22670 [WRY51422.1]
  P8F83_11460 [WRY53804.1]
  P8F83_17215 [WRY50409.1]
  P8F83_08925 [WRY53314.1]
  P8F83_22125 [WRY51314.1]
  P8F83_18005 [WRY50559.1]
  P8F83_10415 [WRY53603.1]
GH5+CBM92
  P8F83_12615 [WRY49566.1]
GH8
  P8F83_18975 [WRY50727.1]
GH13
  P8F83_18795 (TreC) [WRY50693.1]
  P8F83_08550 (GtfA) [WRY53241.1]
  P8F83_19855 [WRY50880.1]
GH18+CBM12
  P8F83_03915 [WRY52344.1]
GH23
  P8F83_14785 [WRY49957.1]
  P8F83_08250 [WRY53183.1]
GH25
  P8F83_00750 [WRY51731.1]
  P8F83_14820 [WRY49964.1]
  P8F83_05420 [WRY52635.1]
  P8F83_06620 [WRY52867.1]
GH36
  P8F83_00465 [WRY51679.1]
GH39
  P8F83_23045 [WRY51497.1]
  P8F83_22850 [WRY51458.1]
  P8F83_22775 [WRY51443.1]
  P8F83_22985 [WRY51485.1]
GH51
  P8F83_21540 [WRY51201.1]
GH55
  P8F83_13155 [WRY49672.1]
  P8F83_13145 [WRY49670.1]
GH65
  P8F83_21665 [WRY51225.1]
  P8F83_21670 [WRY51226.1]
GH73
  P8F83_13840 [WRY49804.1]
  P8F83_13695 [WRY49777.1]
  P8F83_10260 [WRY53575.1]
GH77
  P8F83_18845 (MalQ) [WRY50703.1]
GH126
  P8F83_08245 [WRY53182.1]
GH170
  P8F83_21280 [WRY51151.1]
GH190
  P8F83_16880 [WRY50345.1]
  P8F83_21070 [WRY51109.1]
GHnc
  P8F83_01335 [WRY51843.1]
  P8F83_00100 [WRY51607.1]
  P8F83_20535 [WRY51004.1]
GT2
  P8F83_13920 [WRY49819.1]
  P8F83_13860 [WRY49808.1]
  P8F83_18955 [WRY50723.1]
  P8F83_11675 [WRY53845.1]
  P8F83_05045 [WRY52564.1]
  P8F83_19025 [WRY50737.1]
  P8F83_13685 [WRY49775.1]
  P8F83_13855 [WRY49807.1]
  P8F83_11685 [WRY53847.1]
  P8F83_11680 [WRY53846.1]
  P8F83_19030 [WRY50738.1]
  P8F83_00895 [WRY51759.1]
GT4
  P8F83_05765 [WRY52703.1]
  P8F83_13850 [WRY49806.1]
  P8F83_14470 [WRY49917.1]
  P8F83_13940 [WRY49823.1]
  P8F83_14520 [WRY49927.1]
  P8F83_13890 [WRY49814.1]
  P8F83_13870 [WRY49810.1]
  P8F83_13805 [WRY49797.1]
  P8F83_13925 [WRY49820.1]
  P8F83_09520 [WRY53430.1]
  P8F83_14440 [WRY49911.1]
  P8F83_13875 [WRY49811.1]
  P8F83_13935 [WRY49822.1]
GT5
  P8F83_04005 [WRY52362.1]
  P8F83_19845 (GlgA) [WRY50878.1]
GT8
  P8F83_12675 [WRY49578.1]
GT26
  P8F83_09535 [WRY53433.1]
GT28
  P8F83_00930 [WRY53954.1]
  P8F83_21360 [WRY51165.1]
  P8F83_14370 [WRY49897.1]
GT35
  P8F83_19850 [WRY50879.1]
GT51
  P8F83_10195 [WRY53563.1]
GT84+GH189+GH94
  P8F83_21000 [WRY51095.1]
GT119
  P8F83_13445 (RodA) [WRY49728.1]
  P8F83_21300 [WRY51155.1]
  P8F83_09460 (SpovE) [WRY53419.1]
GT121
  P8F83_15050 [WRY50010.1]
GTnc
  P8F83_09525 [WRY53431.1]
  P8F83_17100 (PseG) [WRY50388.1]
CE4
  P8F83_05790 [WRY52708.1]
  P8F83_01220 [WRY51821.1]
  P8F83_02485 [WRY52065.1]
  P8F83_07040 [WRY52949.1]
  P8F83_05430 [WRY52637.1]
  P8F83_09715 (PdaB) [WRY53468.1]
  P8F83_09505 (PdaA) (fragment) [WRY53427.1]
CE9
  P8F83_14130 (NagA) [WRY49857.1]
CEnc
  P8F83_06540 [WRY52852.1]
CBM48+GH13
  P8F83_19840 (GlgB) [WRY54039.1]
CBM50
  P8F83_14415 [WRY49906.1]
  P8F83_14875 [WRY49975.1]
  P8F83_02300 [WRY52029.1]

Name of this entry: Clostridium intestinale PC17.